Organism: Prasinoderma coloniale
Source: MapMan bin assignment (PLAZA 5.0)

Genes assigned to this bin (2):
- PRCOL_00001590
- PRCOL_00003834

MapMan bin: Photosynthesis > photorespiration > phosphoglycolate phosphatase
Identifier: 1.3.1
Parent bin: Photosynthesis > photorespiration
